Malonyl-CoA biosynthesis in Belliella baltica DSM 15883

Class: Lipid metabolism. Proteins placed by automatic annotation (unreviewed entries).

Sub-pathway: malonyl-CoA from acetyl-CoA
Step 1 of 1: biotin carboxylase (EC 6.3.4.14). Genes: Belba_2430 (I3Z6X0)
  N(6)-biotinyl-L-lysyl-[protein] + hydrogencarbonate + ATP = N(6)-carboxybiotinyl-L-lysyl-[protein] + ADP + phosphate + H(+) [RHEA:13501]
Step 1 of 1: acetyl-CoA carboxytransferase (EC 2.1.3.15). Genes: accD (Belba_0557, I3Z1U6), accA (Belba_3321, I3Z9A9)
  N(6)-carboxybiotinyl-L-lysyl-[protein] + acetyl-CoA = N(6)-biotinyl-L-lysyl-[protein] + malonyl-CoA [RHEA:54728]

Not placed at a step:
Other members. Genes: Belba_2112 (I3Z612)
